RNA processing > pre-mRNA splicing > U6-associated LSm accessory ribonucleoprotein complex > component LSm7
Coffea canephora, MapMan bin assignment (PLAZA 5.0)

Identifier: 16.2.3.7
Parent bin: RNA processing > pre-mRNA splicing > U6-associated LSm accessory ribonucleoprotein complex

Genes assigned to this bin (1):
- Cc02_g27590
